EMBL GEMs Desulfovibrio bizertensis DSM 18034: Fructose and mannose metabolism
Organism: Desulfovibrio bizertensis DSM 18034
3 reactions and 3 genes.
The model file names no subsystems; reactions are grouped by the subsystem or pathway that their identifiers have in BiGG, VMH, KEGG or MetaCyc, so a group may be only a fragment of its pathway.

- D-Fructose 1-phosphate <-> Dihydroxyacetone phosphate + D-Glyceraldehyde in the cytosol. D Fructose 1 phosphate D glyceraldehyde 3 phosphate lyase (EC 4.1.2.13), encoded by WP_078684355.1.
- GTP + H+ + D-Mannose 1-phosphate -> GDP-D-mannose + Diphosphate in the cytosol. Mannose 1 phosphate guanylyltransferase (EC 2.7.7.13), encoded by WP_078686065.1.
- Nicotinamide adenine dinucleotide + D-Sorbitol -> D-Fructose + H+ + Nicotinamide adenine dinucleotide - reduced in the cytosol. D sorbitol dehydrogenase  D fructose producing (EC 1.1.1.15), encoded by WP_078684077.1.